L-glutamate biosynthesis via GLT pathway in Cutaneotrichosporon oleaginosum

Class: Amino-acid biosynthesis. Proteins placed by automatic annotation (unreviewed entries).

Sub-pathway: L-glutamate from 2-oxoglutarate and L-glutamine (NAD(+) route)
Step 1 of 1: glutamate synthase (NADH) (EC 1.4.1.14). Genes: CC85DRAFT_329209 (A0A0J0XJI7)
  2 L-glutamate + NAD(+) = L-glutamine + 2-oxoglutarate + NADH + H(+) [RHEA:13753]
